Other Amino Acid Metabolism in Chryseobacterium angstadtii KM
Subsystem of EMBL GEMs Chryseobacterium angstadtii KM, a genome-scale metabolic model of Chryseobacterium angstadtii KM. It holds 3 reactions and 3 genes.
The model file names no subsystems; reactions are grouped by the subsystem or pathway that their identifiers have in BiGG, VMH, KEGG or MetaCyc, so a group may be only a fragment of its pathway.

reaction | equation | compartment | EC | gene rule | PMID
Choline dehydrogenase | Choline + NAD+ → Betaine aldehyde + H+ + NADH | cytosol | 1.1.1.1 | WP_083997406.1 | -
D amino acid oxidase | D-Alanine + H2O + O2 → Hydrogen peroxide + Ammonium + Pyruvate | cytosol | 1.4.3.3 | WP_048507788.1 | -
G glutamyltransferase | L-Alanine + Reduced glutathione → Cys-Gly + 5 L Glutamyl L alanine | cytosol | 2.3.2.2 | WP_048507421.1 | -